A KEGG organism pathway
Organism: Methyloradius palustris (Prokaryotes > Bacteria > Betaproteobacteria > Methyloradius)
The steps and any description are KEGG's general ones. This genome's genes are matched to them by orthology.
Only part of this genome's gene assignments is listed here.

Genes
  ZMTM_19050: general secretion pathway protein D [K02453]
  ZMTM_00960: type II secretion system protein E [K02454; EC 7.4.2.8]
  pulE (ZMTM_19100): type II secretion system ATPase PulE [K02454; EC 7.4.2.8]
  ZMTM_20090: secretion pathway ATPase [K02454; EC 7.4.2.8]
  ZMTM_18840: general secretion pathway protein F [K02455]
  pilC1 (ZMTM_19110): general secretion pathway protein F [K02455]
  secA (ZMTM_21070): protein translocase subunit SecA [K03070; EC 7.4.2.8]
  secB (ZMTM_20650): preprotein translocase subunit SecB [K03071]
  secD (ZMTM_04600): preprotein translocase subunit SecD [K03072]
  secE (ZMTM_02650): preprotein translocase subunit SecE [K03073]
  secF (ZMTM_04610): preprotein translocase subunit SecF [K03074]
  secG (ZMTM_17800): preprotein translocase subunit SecG [K03075]
  secY (ZMTM_02980): preprotein translocase subunit SecY [K03076]
  ffh (ZMTM_04670): signal recognition particle protein [K03106; EC 3.6.5.4]
  ZMTM_08130: fused signal recognition particle receptor [K03110]
  tatA (ZMTM_02540): sec-independent protein translocase protein TatA [K03116]
  tatB (ZMTM_02550): sec-independent protein translocase protein TatB [K03117]
  tatC (ZMTM_02560): sec-independent protein translocase protein TatC [K03118]
  yajC (ZMTM_04590): preprotein translocase subunit YajC [K03210]
  yidC (ZMTM_25750): YidC/Oxa1 family membrane protein insertase [K03217]
  ZMTM_12080: outer membrane protein [K12340]
  ZMTM_18550: outer membrane protein [K12340]
  ZMTM_18590: outer membrane protein [K12340]

The pathway described above: Bacterial secretion system - Methyloradius palustris
KEGG pathway mpau03070
Class: Environmental Information Processing > Membrane transport
